A KEGG organism pathway
Organism: Roseovarius phycicola (Prokaryotes > Bacteria > Alphaproteobacteria > Roseovarius)
Projected from a reference pathway through KEGG orthologs, so not all of it need apply to this organism.
Only part of this genome's gene assignments is listed here.

Reactions
2,4-Diamino-6-nitrotoluene <=> 2,4-Diamino-6-hydroxylaminotoluene (R08034, EC 1.2.7.1). Catalysed by pyruvate ferredoxin oxidoreductase alpha subunit: RZ517_07770; pyruvate ferredoxin oxidoreductase beta subunit: RZ517_07775; pyruvate ferredoxin oxidoreductase gamma subunit: RZ517_07765.

Name of this pathway: Nitrotoluene degradation - Roseovarius phycicola
KEGG pathway rphc00633
Class: Metabolism > Xenobiotics biodegradation and metabolism
